Protoporphyrin-IX biosynthesis in Cohnella cholangitidis

Class: Porphyrin-containing compound metabolism. Proteins placed by automatic annotation (unreviewed entries).

Sub-pathway: 5-aminolevulinate from L-glutamyl-tRNA(Glu)
Step 1 of 2: glutamyl-tRNA reductase (EC 1.2.1.70). Genes: hemA (FPL14_23445, A0A7G5C7G2)
  (S)-4-amino-5-oxopentanoate + tRNA(Glu) + NADP(+) = L-glutamyl-tRNA(Glu) + NADPH + H(+) [RHEA:12344]
Step 2 of 2: glutamate-1-semialdehyde 2,1-aminomutase (EC 5.4.3.8). Genes: hemL (FPL14_09285, A0A7G5BWM6), hemL (FPL14_23480, A0A7G5C3L6)
  (S)-4-amino-5-oxopentanoate = 5-aminolevulinate [RHEA:14265]

Sub-pathway: coproporphyrinogen-III from 5-aminolevulinate
Step 1 of 4: porphobilinogen synthase (EC 4.2.1.24). Genes: hemB (FPL14_23470, A0A7G5C3L4)
  2 5-aminolevulinate = porphobilinogen + 2 H2O + H(+) [RHEA:24064]
Step 4 of 4: uroporphyrinogen decarboxylase (EC 4.1.1.37). Genes: hemE (FPL14_04730, A0A7G5BUF0)
  uroporphyrinogen III + 4 H(+) = coproporphyrinogen III + 4 CO2 [RHEA:19865]
